Organism: Actinoplanes italicus. Proteins placed by automatic annotation (unreviewed entries).

Other members. Genes: efp (CLV67_114119, A0A2T0K5D9)

Pathway: polypeptide chain elongation (protein biosynthesis) in Actinoplanes italicus.
